Arginine biosynthesis in Ignavibacteriales bacterium

Genome GCA_015709675.1 (Other_Bacteria); 4 of 12 orthologous groups present.

- ArgD, Acetylornithine aminotransferase (COG0160; EC 2.6.1.11): HRU80_11210 (QOJ29414.1, 449 aa)
- ArgE, Acetylornithine deacetylase (COG0624; EC 3.5.1.16): HRU80_03725 (QOJ28027.1, 287 aa), HRU80_06610 (QOJ28565.1, 453 aa)
- CarA, Carbamoylphosphate synthase small subunit (COG0505; EC 6.3.5.5): HRU80_00470 (QOJ30414.1, 357 aa)
- CarB, Carbamoylphosphate synthase large subunit (COG0458; EC 6.3.5.5): HRU80_00465 (QOJ27415.1, 1064 aa), HRU80_13420 (QOJ29816.1, 348 aa)
Not found in this genome: ArgA (COG1246), ArgJ (COG1364), ArgB (COG0548), ArgC (COG0002), ArgD (COG4992), ArgF (COG0078), ArgG (COG0137), ArgH (COG0165)
